AGORA2 Vibrio sinaloensis DSM 21326: Reactions with no subsystem
Organism: Vibrio sinaloensis DSM 21326
18 reactions and 16 genes.

1. ATP synthase (four protons for one ATP), periplasmatic (ATPS4pp)
   ADP [cytosol] + 4 proton [periplasm] + hydrogenphosphate [cytosol] => ATP [cytosol] + Water [cytosol] + 3 proton [cytosol]

2. cytochrome oxidase bd (ubiquinol-8: 2 protons), periplasmatic (CYTBDpp)
   2 proton [cytosol] + 0.5 O2 [cytosol] + Ubiquinol-8 [cytosol] => Water [cytosol] + 2 proton [periplasm] + Ubiquinone-8 [cytosol]

3. ferredoxin oxidoreductase (FRDOr), EC 1.18.1.2
   Reduced ferredoxin + Nicotinamide adenine dinucleotide phosphate <=> Oxidized ferredoxin + proton + Nicotinamide adenine dinucleotide phosphate - reduced  (cytosol)
   Genes: RH45_RS04960

4. hydrogenase (ubiquinone-8: 2 protons), periplasmatic (HYD1pp)
   Hydrogen [cytosol] + 2 proton [cytosol] + Ubiquinone-8 [cytosol] => 2 proton [periplasm] + Ubiquinol-8 [cytosol]

5. NADH dehydrogenase (ubiquinone-8 ) (NADH5), EC 1.6.5.3
   proton + Nicotinamide adenine dinucleotide - reduced + Ubiquinone-8 => Nicotinamide adenine dinucleotide + Ubiquinol-8  (cytosol)
   Genes: RH45_RS02700

6. Nitrate reductase (Ubiquinol-8), periplasmatic (NO3R1pp)
   2 proton [cytosol] + Nitrate [cytosol] + Ubiquinol-8 [cytosol] => Water [cytosol] + 2 proton [periplasm] + Nitrite [cytosol] + Ubiquinone-8 [cytosol]

7. nitrite Reductase (NADH) (NTRIR2x), EC 1.7.1.15
   5 proton + 3 Nicotinamide adenine dinucleotide - reduced + Nitrite => 2 Water + 3 Nicotinamide adenine dinucleotide + Ammonium  (cytosol)
   Genes: (RH45_RS08010 or RH45_RS10930) and (RH45_RS08005 or RH45_RS10925) and (RH45_RS07970 or RH45_RS04445)

8. Nitrite reductase (NADP) (NTRIR2y), EC 1.7.1.4
   5 proton + 3 Nicotinamide adenine dinucleotide phosphate - reduced + Nitrite => 2 Water + 3 Nicotinamide adenine dinucleotide phosphate + Ammonium  (cytosol)
   Genes: (RH45_RS10925 or RH45_RS08005) or (RH45_RS08010 or RH45_RS10930)

9. Cytochrome c nitrite reductase (NTRIR5), EC 1.7.2.2
   6 Ferricytochrome c + 2 Water + Ammonium <=> 6 Ferrocytochrome C + 8 proton + Nitrite  (cytosol)
   Genes: RH45_RS15295

10. cytochrome-c oxidase (2 protons) (CYO1b), EC 1.9.3.1
   2 Ferrocytochrome C + 2 proton + 0.5 O2 => 2 Ferricytochrome c + Water  (cytosol)
   Genes: RH45_RS01195 or RH45_RS17075 or RH45_RS01200 or RH45_RS17070 or RH45_RS17065 or RH45_RS17060 or RH45_RS01210

11. cytochrome-c oxidase (H+/e- = 2), periplasmatic (CYOO3pp)
   2 Ferrocytochrome C [cytosol] + 6 proton [cytosol] + 0.5 O2 [cytosol] => 2 Ferricytochrome c [cytosol] + Water [cytosol] + 4 proton [periplasm]

12. cytochrome oxidase bd (menaquinol-8: 2 protons), periplasmatic (CYTBD2pp)
   2 proton [cytosol] + Menaquinol 8 [cytosol] + 0.5 O2 [cytosol] => Water [cytosol] + 2 proton [periplasm] + Menaquinone 8 [cytosol]

13. NADH dehydrogenase (menaquinone-8 & 0 protons) (NADH10), EC 1.6.5.3
   proton + Menaquinone 8 + Nicotinamide adenine dinucleotide - reduced => Menaquinol 8 + Nicotinamide adenine dinucleotide  (cytosol)
   Genes: RH45_RS02700

14. Nitrate reductase (Menaquinol-8), periplasmatic (NO3R2pp)
   2 proton [cytosol] + Menaquinol 8 [cytosol] + Nitrate [cytosol] => Water [cytosol] + 2 proton [periplasm] + Menaquinone 8 [cytosol] + Nitrite [cytosol]

15. bio1
   0.0079397 10-Formyltetrahydrofolate + 0.0079397 2-Demethylmenaquinone 8 + 0.0079397 5-Methyltetrahydrofolate + 0.0079397 acyl carrier protein + 0.0018061 Peptidoglycan polymer (n subunits) + 0.0079397 Adenosylcobalamin + 0.26756 L-alanine + 0.0079397 S-Adenosyl-L-methionine + 0.1934 L-arginine + 0.14833 L-asparagine + 0.14833 L-aspartate + 41.2914 ATP + 0.0079397 calcium(2+) + 0.0079397 Chloride + 0.0085871 cardiolipin (tetraoctadecanoyl, n-C18:0) + 0.0085871 cardiolipin (14-methyl-hexadecanoyl, anteiso-C17) + 0.0085871 cardiolipin (15-methyl-hexadecanoyl, iso-C17) + 0.0079397 Coenzyme A + 0.0079397 Co2+ + 0.025039 core oligosaccharide lipid A + 0.026124 CTP + 0.0079397 Cu2+ + 0.056954 L-cysteine + 0.014566 dATP + 0.012308 dCTP + 0.012308 dGTP + DNA replication + 0.014566 dTTP + 0.0079397 Flavin adenine dinucleotide oxidized + 0.0079397 Fe2+ + 0.0079397 Fe3+ + 0.261 L-glutamine + 0.261 L-glutamate + 0.40933 Glycine + 0.0079397 Reduced glutathione + 0.042403 GTP + 41.257 proton + 0.081948 L-histidine + 0.27043 L-isoleucine + 0.0079397 potassium + 0.02504 KDO(2)-lipid IV(A) with laurate + 0.34746 L-leucine + 0.3237 L-lysine + 0.1135 L-methionine + 0.0079397 magnesium + 0.0079397 Mn2+ + 0.0079397 Menaquinone 8 + 0.0079397 Nicotinamide adenine dinucleotide + 0.0079397 Nicotinamide adenine dinucleotide phosphate + 0.0085871 phosphatidylethanolamine (dioctadecanoyl, n-C18:0) + 0.0085871 Phosphatidylethanolamine (14-methyl-hexadecanoyl, anteiso-C17) + 0.0085871 Phosphatidylethanolamine (15-methyl-hexadecanoyl, iso-C17) + 0.0085871 Phosphatidylglycerol (dioctadecanoyl, n-C18:0) + 0.0085871 Phosphatidylglycerol (14-methyl-hexadecanoyl, anteiso-C17) + 0.0085871 Phosphatidylglycerol (15-methyl-hexadecanoyl, iso-C17) + 0.17619 L-phenylalanine + 0.0079397 Protoheme + 0.16103 L-proline + Protein biosynthesis + 0.0079397 Putrescine + 0.0079397 Pyridoxal 5-phosphate + 0.0079397 Ubiquinone-8 + 0.0079397 Riboflavin + RNA transcription + 0.21675 L-serine + 0.0079397 Siroheme + 0.0079397 sulfate + 0.0079397 Spermidine + 0.0079397 5,6,7,8-Tetrahydrofolate + 0.0079397 Thiamine diphosphate + 0.18684 L-threonine + 0.054496 L-tryptophan + 0.11104 L-tyrosine + 0.0018061 Undecaprenyl diphosphate + 0.028225 UTP + 0.30772 L-valine + 0.0079397 Zinc => 0.0072242 Peptidoglycan polymer (n-1 subunits) + 41.257 ADP + 0.0079397 apoprotein + Produced biomass + 0.0079397 Cobinamide + 0.0079397 5,6-Dimethylbenzimidazole + 45.354 Water + 41.2491 hydrogenphosphate + 0.1849 Diphosphate  (cytosol)

16. Trimethylamine N-oxide reductase menaquinol 8 (extracellular) irreversible, periplasmatic (TMAOR1epp)
   proton [periplasm] + Menaquinol 8 [cytosol] + Trimethylamine N-oxide [periplasm] => Water [periplasm] + Menaquinone 8 [cytosol] + trimethylamine [periplasm]

17. Trimethylamine N-oxide reductase demethylmenaquinol 8 (extracellular), periplasmatic (TMAOR2epp)
   2-Demethylmenaquinol 8 [cytosol] + proton [periplasm] + Trimethylamine N-oxide [periplasm] <=> 2-Demethylmenaquinone 8 [cytosol] + Water [periplasm] + trimethylamine [periplasm]

18. NADH dehydrogenase (demethylmenaquinone-8 & 0 protons) (NADH9), EC 1.6.5.3
   2-Demethylmenaquinone 8 + proton + Nicotinamide adenine dinucleotide - reduced => 2-Demethylmenaquinol 8 + Nicotinamide adenine dinucleotide  (cytosol)
   Genes: RH45_RS02700

Genes: RH45_RS01195, RH45_RS17075, RH45_RS01200, RH45_RS17070, RH45_RS17065, RH45_RS17060, RH45_RS01210, RH45_RS04960, RH45_RS02700, RH45_RS08010, RH45_RS10930, RH45_RS08005, RH45_RS10925, RH45_RS07970, RH45_RS04445, RH45_RS15295